Sulfur metabolism - Spiroplasma helicoides
KEGG pathway shj00920
Organism: Spiroplasma helicoides (Prokaryotes > Bacteria > Mycoplasmatota > Spiroplasma)
Derived from the reference map by orthology, which does not show that the pathway is active here.
Class: Metabolism > Energy metabolism

Sulfur is an essential element for life and the metabolism of organic sulfur compounds plays an important role in the global sulfur cycle. Sulfur occurs in various oxidation states ranging from +6 in sulfate to -2 in sulfide (H2S). Sulfate reduction can occur in both an energy consuming assimilatory pathway and an energy producing dissimilatory pathway. The assimilatory pathway, which is found in a wide range of organisms, produces reduced sulfur compounds for the biosynthesis of S-containing amino acids and does not lead to direct excretion of sulfide. In the dissimilatory pathway, which is restricted to obligatory anaerobic bacterial and archaeal lineages, sulfate (or sulfur) is the terminal electron acceptor of the respiratory chain producing large quantities of inorganic sulfide. Both pathways start from the activation of sulfate by reaction with ATP to form adenylyl sulfate (APS). In the assimilatory pathway APS is converted to 3'-phosphoadenylyl sulfate (PAPS) and then reduced to sulfite, and sulfite is further reduced to sulfide by the assimilatory sulfite reductase. In the dissimilatory pathway APS is directly reduced to sulfite, and sulfite is further reduced to sulfide by the dissimilatory sulfite reductase. The capacity for oxidation of sulfur is quite widespread among bacteria and archaea, comprising phototrophs and chemolithoautotrophs. The SOX (sulfur-oxidation) system is a well-known sulfur oxidation pathway and is found in both photosynthetic and non-photosynthetic sulfur-oxidizing bacteria. Green sulfur bacteria and purple sulfur bacteria carry out anoxygenic photosynthesis with reduced sulfur compounds such as sulfide and elemental sulfur, as well as thiosulfate (in some species with the SOX system), as the electron donor for photoautotrophic growth. In some chemolithoautotrophic sulfur oxidizers (such as Thiobacillus denitrificans), it has been suggested that dissimilatory sulfur reduction enzymes operate in the reverse direction, forming a sulfur oxidation pathway from sulfite to APS and then to sulfate.

Reactions
  3'-Phosphoadenylyl sulfate => Adenylyl sulfate. 3'-Phosphoadenylyl sulfate + H2O <=> Adenylyl sulfate + Orthophosphate (R00508, EC 3.1.3.7). Catalysed by bifunctional oligoribonuclease and PAP phosphatase NrnA: nrnA (SHELI_v1c06890), nrnA (SHELI_v1c09080), SHELI_v1c11040.
  Sulfur => Hydrogen sulfide. Hydrogen sulfide + NAD+ <=> Sulfur + NADH + H+ (R10419, EC 1.8.1.18). Catalysed by CoA-dependent NAD(P)H sulfur oxidoreductase: nox (SHELI_v1c02820).
  Sulfur => Hydrogen sulfide. Hydrogen sulfide + NADP+ <=> Sulfur + NADPH + H+ (R10438, EC 1.8.1.18). Catalysed by CoA-dependent NAD(P)H sulfur oxidoreductase: nox.

Modules complete in this genome
  Sulfur reduction, sulfur => sulfide (M00986)
